D-alanine biosynthesis in Mycobacterium szulgai

Class: Amino-acid biosynthesis. Proteins placed by automatic annotation (unreviewed entries).

Sub-pathway: D-alanine from L-alanine
Step 1 of 1: alanine racemase (EC 5.1.1.1). Genes: AWC27_08445 (A0A1X2DXK6)
  L-alanine = D-alanine [RHEA:20249]
